# Protein homeostasis > proteolysis > serine-type peptidase activities > chloroplast Clp-type protease complex > proteolytic core component ClpP1/3-6

Organism: Sequoiadendron giganteum
Source: MapMan bin assignment (PLAZA 5.0)

Genes assigned to this bin (3):
- SEGI_34453
- SEGI_09826
- SEGI_22487

Identifier: 19.4.2.9.1
Parent bin: Protein homeostasis > proteolysis > serine-type peptidase activities > chloroplast Clp-type protease complex
